Organism: Petunia axillaris
Source: MapMan bin assignment (PLAZA 5.0)

Genes assigned to this bin (4):
Peaxi162Scf00320g00316 Peaxi162Scf00320g00317 Peaxi162Scf00320g00411 Peaxi162Scf00320g00412

MapMan bin: Polyamine metabolism > cadaverine biosynthesis > lysine decarboxylase
Identifier: 8.3.1
Parent bin: Polyamine metabolism > cadaverine biosynthesis
